XMP biosynthesis via salvage pathway in Pelosinus fermentans B4

Class: Purine metabolism. Proteins placed by automatic annotation (unreviewed entries).

Sub-pathway: XMP from xanthine
Step 1 of 1: xanthine phosphoribosyltransferase (EC 2.4.2.22). Genes: xpt (FB4_1259, I8RDM9), xpt (FB4_0244, I8RJ53)
  XMP + diphosphate = xanthine + 5-phospho-alpha-D-ribose 1-diphosphate [RHEA:10800]
